A KEGG organism pathway
Organism: Nocardia tengchongensis (Prokaryotes > Bacteria > Actinomycetota > Nocardia)
Genes are placed on KEGG's reference pathway by orthology. The organism may not use every step.

Reaction sequence 1 (genes listed for only part of it):
1. Sulfur-carrier protein => Adenylyl-[sulfur-carrier protein]. Reaction R07459. No gene is listed for this step.
2. Adenylyl-[sulfur-carrier protein] => Thiocarboxy-[sulfur-carrier protein]. Reaction R07461. No gene is listed for this step.
3. New starting compound: Glycine => Iminoglycine. Glycine + Oxygen <=> Iminoglycine + Hydrogen peroxide (R07463, EC 1.4.3.19). Catalysed by glycine oxidase: thiO (KHQ06_04230).
4. 1-Deoxy-D-xylulose 5-phosphate + Iminoglycine + Thiocarboxy-[sulfur-carrier protein] => 2-[(2R,5Z)-2-Carboxy-4-methylthiazol-5(2H)-ylidene]ethyl phosphate. 1-Deoxy-D-xylulose 5-phosphate + Iminoglycine + Thiocarboxy-[sulfur-carrier protein] <=> 2-[(2R,5Z)-2-Carboxy-4-methylthiazol-5(2H)-ylidene]ethyl phosphate + Sulfur-carrier protein + 2 H2O (R10247, EC 2.8.1.10). Catalysed by thiazole synthase: KHQ06_04220.
5. 2-[(2R,5Z)-2-Carboxy-4-methylthiazol-5(2H)-ylidene]ethyl phosphate => 2-(2-Carboxy-4-methylthiazol-5-yl)ethyl phosphate. Reaction R09977. No gene is listed for this step.
6. New starting compound: Aminoimidazole ribotide => 4-Amino-2-methyl-5-(phosphooxymethyl)pyrimidine. Aminoimidazole ribotide + S-Adenosyl-L-methionine <=> 4-Amino-2-methyl-5-(phosphooxymethyl)pyrimidine + 5'-Deoxyadenosine + L-Methionine + Formate + CO (R03472, EC 4.1.99.17). Catalysed by phosphomethylpyrimidine synthase: thiC (KHQ06_04065).
7. 4-Amino-2-methyl-5-(phosphooxymethyl)pyrimidine => 4-Amino-5-hydroxymethyl-2-methylpyrimidine diphosphate. ATP + 4-Amino-2-methyl-5-(phosphooxymethyl)pyrimidine <=> ADP + 4-Amino-5-hydroxymethyl-2-methylpyrimidine diphosphate (R04509, EC 2.7.4.7). Catalysed by hydroxymethylpyrimidine/phosphomethylpyrimidine kinase: thiD (KHQ06_04115).
8. 4-Amino-5-hydroxymethyl-2-methylpyrimidine diphosphate + 2-(2-Carboxy-4-methylthiazol-5-yl)ethyl phosphate => Thiamin monophosphate. 4-Amino-5-hydroxymethyl-2-methylpyrimidine diphosphate + 2-(2-Carboxy-4-methylthiazol-5-yl)ethyl phosphate <=> Thiamin monophosphate + Diphosphate + CO2 (R10712, EC 2.5.1.3). Catalysed by thiamine-phosphate pyrophosphorylase: KHQ06_04235.
9. Thiamin monophosphate => Thiamin diphosphate. ATP + Thiamin monophosphate <=> ADP + Thiamin diphosphate (R00617, EC 2.7.4.16). Catalysed by thiamine-monophosphate kinase: KHQ06_34050.

Reaction sequence 2 (genes listed for only part of it):
1. 5-(2-Hydroxyethyl)-4-methylthiazole => 4-Methyl-5-(2-phosphooxyethyl)thiazole. Reaction R04448. No gene is listed for this step.
2. New starting compound: 4-Amino-5-hydroxymethyl-2-methylpyrimidine => 4-Amino-2-methyl-5-(phosphooxymethyl)pyrimidine. ATP + 4-Amino-5-hydroxymethyl-2-methylpyrimidine <=> ADP + 4-Amino-2-methyl-5-(phosphooxymethyl)pyrimidine (R03471, EC 2.7.1.49). Catalysed by hydroxymethylpyrimidine/phosphomethylpyrimidine kinase: thiD.
3. 4-Amino-2-methyl-5-(phosphooxymethyl)pyrimidine => 4-Amino-5-hydroxymethyl-2-methylpyrimidine diphosphate. Reaction R04509 (thiD), as in step 7 of reaction sequence 1.
4. 4-Amino-5-hydroxymethyl-2-methylpyrimidine diphosphate + 4-Methyl-5-(2-phosphooxyethyl)thiazole => Thiamin monophosphate. 4-Amino-5-hydroxymethyl-2-methylpyrimidine diphosphate + 4-Methyl-5-(2-phosphooxyethyl)thiazole <=> Diphosphate + Thiamin monophosphate (R03223, EC 2.5.1.3). Catalysed by thiamine-phosphate pyrophosphorylase: KHQ06_04235.

Further reactions:
  Thiamin monophosphate => Thiamine. Thiamin monophosphate + H2O <=> Thiamine + Orthophosphate (R02135, EC 3.1.3.1, 3.1.3.100). Catalysed by alkaline phosphatase: KHQ06_23105; ribosome biogenesis GTPase / thiamine phosphate phosphatase: rsgA (KHQ06_06955).
  Thiamin diphosphate => Thiamin monophosphate. Thiamin diphosphate + H2O <=> Thiamin monophosphate + Orthophosphate (R00615, EC 3.6.1.-). Catalysed by ribosome biogenesis GTPase / thiamine phosphate phosphatase: rsgA.
  Thiamin diphosphate => Thiamin triphosphate. Thiamin diphosphate + ADP <=> Thiamin triphosphate + AMP (R11319, EC 2.7.4.3). Catalysed by adenylate kinase: KHQ06_01865.
  Thiamine => 4-Amino-5-hydroxymethyl-2-methylpyrimidine + 5-(2-Hydroxyethyl)-4-methylthiazole. Thiamine + H2O <=> 4-Amino-5-hydroxymethyl-2-methylpyrimidine + 5-(2-Hydroxyethyl)-4-methylthiazole + H+ (R02133, EC 3.5.99.2). Catalysed by thiaminase (transcriptional activator TenA): KHQ06_32395.
  4-Amino-5-aminomethyl-2-methylpyrimidine => 4-Amino-5-hydroxymethyl-2-methylpyrimidine. 4-Amino-5-aminomethyl-2-methylpyrimidine + H2O <=> 4-Amino-5-hydroxymethyl-2-methylpyrimidine + Ammonia (R09993, EC 3.5.99.2). Catalysed by thiaminase (transcriptional activator TenA): KHQ06_32395.
  D-Glyceraldehyde 3-phosphate + Pyruvate => 1-Deoxy-D-xylulose 5-phosphate. Pyruvate + D-Glyceraldehyde 3-phosphate <=> 1-Deoxy-D-xylulose 5-phosphate + CO2 (R05636, EC 2.2.1.7). Catalysed by 1-deoxy-D-xylulose-5-phosphate synthase: dxs (KHQ06_30415).
  [Enzyme]-cysteine + L-Cysteine => [Enzyme]-S-sulfanylcysteine. [Enzyme]-cysteine + L-Cysteine <=> [Enzyme]-S-sulfanylcysteine + L-Alanine (R07460, EC 2.8.1.7). Catalysed by cysteine desulfurase: KHQ06_11060, KHQ06_34495.

The pathway described above: Thiamine metabolism - Nocardia tengchongensis
KEGG pathway ntc00730
Class: Metabolism > Metabolism of cofactors and vitamins
